Biosynthesis of various antibiotics - Paraburkholderia bryophila
KEGG pathway pbry00998
Organism: Paraburkholderia bryophila (Prokaryotes > Bacteria > Betaproteobacteria > Paraburkholderia)
Derived from the reference map by orthology, which does not show that the pathway is active here.
Class: Metabolism > Biosynthesis of other secondary metabolites

Reactions:
* Anthraniloyl-CoA => 2-Methylquinolin-4-ol. Anthraniloyl-CoA + 2 Malonyl-CoA <=> 2-Methylquinolin-4-ol + 3 CO2 + 3 CoA (R12049, EC 2.3.1.-). Catalysed by acyl carrier protein: acpP (NDK50_15610), NDK50_16370, NDK50_16375.
* Phosphoenolpyruvate <=> 3-Phosphonopyruvate (R00661, EC 5.4.2.9). Catalysed by phosphoenolpyruvate phosphomutase: aepX (NDK50_32650).
* 3-Phosphonopyruvate => Phosphonoacetaldehyde. 3-Phosphonopyruvate <=> Phosphonoacetaldehyde + CO2 (R04053, EC 4.1.1.82). Catalysed by phosphonopyruvate decarboxylase: aepY (NDK50_32645).
